Cell cycle organisation > organellar DNA replication > RNA primer removal
Spirodela polyrhiza, MapMan bin assignment (PLAZA 5.0)

Identifier: 13.5.6
Parent bin: Cell cycle organisation > organellar DNA replication
Child terms with annotated genes: Cell cycle organisation > organellar DNA replication > RNA primer removal > plastidial RNA exonuclease (1); Cell cycle organisation > organellar DNA replication > RNA primer removal > mitochondrial RNA exonuclease (1)

Cell cycle organisation > organellar DNA replication > RNA primer removal > plastidial RNA exonuclease (1):
- Spipo13G0011400

Cell cycle organisation > organellar DNA replication > RNA primer removal > mitochondrial RNA exonuclease (1):
Spipo9G0046700
